Organism: Bos taurus

Ligands in cell-cell communication lists:
- ANXA2 (Annexin A2): listed by ConnectomeDB2025; inferred from the human pair; PMID 29786451
- SLIT2: listed by ConnectomeDB2025; inferred from the human pair; PMID 15894287
- SLIT3: listed by ConnectomeDB2025; inferred from the human pair; PMID 19741192
- UNC5B: listed by ConnectomeDB2025; inferred from the human pair; PMID 21238923

Receptor: ROBO4